# Chromatin organisation > post-translational histone modification

Organism: Aquilegia oxysepala
Source: MapMan bin assignment (PLAZA 5.0)

Chromatin organisation > post-translational histone modification > histone acetylation (24):
Aqoxy1G00499, Aqoxy2G00200, Aqoxy2G00845, Aqoxy2G03638, Aqoxy2G03648, Aqoxy2G03816, Aqoxy2G03970, Aqoxy3G00371, Aqoxy3G00404, Aqoxy3G00506, Aqoxy3G01288, Aqoxy4G02480, Aqoxy5G01107_Aqoxy5G01108, Aqoxy5G01141, Aqoxy5G01438, Aqoxy5G01525, Aqoxy5G01784, Aqoxy5G04178, Aqoxy6G00358, Aqoxy6G00495, Aqoxy6G02008, Aqoxy6G02601, Aqoxy7G02531, Aqoxy7G02557

Chromatin organisation > post-translational histone modification > histone deacetylation (25):
Aqoxy1G00657 Aqoxy1G00951 Aqoxy2G01426 Aqoxy2G01803 Aqoxy2G03804 Aqoxy391s001 Aqoxy3G00397 Aqoxy3G00865 Aqoxy3G03153 Aqoxy3G03637 Aqoxy4G01666 Aqoxy4G02289 Aqoxy4G02390 Aqoxy4G02844 Aqoxy5G01132 Aqoxy5G02258 Aqoxy5G02639 Aqoxy5G03792 Aqoxy5G03951 Aqoxy6G00314 Aqoxy6G01017 Aqoxy6G02435 Aqoxy7G00262 Aqoxy7G01236 Aqoxy7G02574

Chromatin organisation > post-translational histone modification > histone lysine methylation (98):
Aqoxy1G00125 Aqoxy1G00173 Aqoxy1G00230 Aqoxy1G00523 Aqoxy1G00569 Aqoxy1G00581 Aqoxy1G01138 Aqoxy1G01193 Aqoxy1G01445 Aqoxy1G01547 Aqoxy1G01573 Aqoxy1G02666 Aqoxy1G02702 Aqoxy1G02883 Aqoxy1G03036 Aqoxy1G03747 Aqoxy1G03777 Aqoxy1G04141 Aqoxy2G00084 Aqoxy2G00106 Aqoxy2G00222 Aqoxy2G00481 Aqoxy2G01121 Aqoxy2G01948 Aqoxy2G02637
Aqoxy2G02651 Aqoxy2G02652 Aqoxy2G02756 Aqoxy2G03372 Aqoxy2G03419 Aqoxy2G03663 Aqoxy2G03743 Aqoxy3G00027 Aqoxy3G00179 Aqoxy3G01318 Aqoxy3G01716 Aqoxy3G01717 Aqoxy3G02032 Aqoxy3G02094 Aqoxy3G02191 Aqoxy3G02211 Aqoxy3G02713 Aqoxy3G02831 Aqoxy3G03455 Aqoxy3G03849 Aqoxy3G04301 Aqoxy4G01353 Aqoxy4G01532 Aqoxy4G01547 Aqoxy4G01659
Aqoxy4G01675 Aqoxy4G01861 Aqoxy4G01862 Aqoxy4G01913 Aqoxy4G02096 Aqoxy4G02100 Aqoxy4G02511 Aqoxy5G00153 Aqoxy5G00216 Aqoxy5G00224 Aqoxy5G00643 Aqoxy5G00920 Aqoxy5G01732 Aqoxy5G01866 Aqoxy5G02416 Aqoxy5G02431 Aqoxy5G02511 Aqoxy5G02914 Aqoxy5G03611 Aqoxy5G04007 Aqoxy5G04235 Aqoxy5G04285 Aqoxy5G04286 Aqoxy5G04336 Aqoxy6G00382
Aqoxy6G00419 Aqoxy6G00422 Aqoxy6G00423 Aqoxy6G00731 Aqoxy6G00759 Aqoxy6G00855 Aqoxy6G01263 Aqoxy6G01703 Aqoxy6G02056 Aqoxy6G02345 Aqoxy6G02593 Aqoxy7G00046 Aqoxy7G00074 Aqoxy7G00096 Aqoxy7G00169 Aqoxy7G01308 Aqoxy7G01660 Aqoxy7G01821 Aqoxy7G02330 Aqoxy7G03028 Aqoxy7G03278 Aqoxy7G03357 Aqoxy88s003

Chromatin organisation > post-translational histone modification > histone arginine methylation (4):
Aqoxy7G01881, Aqoxy7G01263, Aqoxy2G02982, Aqoxy2G03986

Chromatin organisation > post-translational histone modification > histone phosphorylation (8):
Aqoxy7G01360, Aqoxy7G01450, Aqoxy7G03784, Aqoxy2G00556, Aqoxy7G00547, Aqoxy2G02530, Aqoxy2G00093, Aqoxy1G00150

Chromatin organisation > post-translational histone modification > PRC1 bifunctional histone ubiquitination and methylation reader complex (26):
Aqoxy1G02356, Aqoxy1G02355, Aqoxy2G01402, Aqoxy6G01228, Aqoxy2G03552, Aqoxy4G01254, Aqoxy1G03479, Aqoxy4G02421, Aqoxy7G04060, Aqoxy126s001, Aqoxy2G00877, Aqoxy2G01437, Aqoxy1G02963, Aqoxy7G01578, Aqoxy4G01407, Aqoxy4G02544, Aqoxy1G03718, Aqoxy5G00338, Aqoxy4G01013, Aqoxy7G01103, Aqoxy3G00578, Aqoxy7G02508, Aqoxy1G02751, Aqoxy7G04121, Aqoxy2G01312,
Aqoxy6G01335

Identifier: 12.3
Parent bin: Chromatin organisation
Child terms with annotated genes: Chromatin organisation > post-translational histone modification > histone acetylation (24); Chromatin organisation > post-translational histone modification > histone deacetylation (25); Chromatin organisation > post-translational histone modification > histone lysine methylation (98); Chromatin organisation > post-translational histone modification > histone arginine methylation (4); Chromatin organisation > post-translational histone modification > histone phosphorylation (8); Chromatin organisation > post-translational histone modification > PRC1 bifunctional histone ubiquitination and methylation reader complex (26)
